Pathway: Steroid degradation - Mycolicibacterium aubagnense
KEGG pathway maub00984
Organism: Mycolicibacterium aubagnense (Prokaryotes > Bacteria > Actinomycetota > Mycolicibacterium)
The steps and any description are KEGG's general ones. This genome's genes are matched to them by orthology.
Only part of this genome's gene assignments is listed here.
Class: Metabolism > Xenobiotics biodegradation and metabolism

## Reactions
* Androstenedione => Androsta-1,4-diene-3,17-dione. Androstenedione + Acceptor <=> Androsta-1,4-diene-3,17-dione + Reduced acceptor (R09884, EC 1.3.99.4). Catalysed by 3-oxosteroid 1-dehydrogenase: ksdD (MAUB_26370).
* Androsta-1,4-diene-3,17-dione => 9alpha-Hydroxyandrosta-1,4-diene-3,17-dione. Androsta-1,4-diene-3,17-dione + 2 Reduced ferredoxin + 2 H+ + Oxygen <=> 9alpha-Hydroxyandrosta-1,4-diene-3,17-dione + 2 Oxidized ferredoxin + H2O (R09860, EC 1.14.15.30). Catalysed by 3-ketosteroid 9alpha-monooxygenase subunit B: MAUB_13170, kshB (MAUB_27110).
* 3-Hydroxy-9,10-secoandrosta-1,3,5(10)-triene-9,17-dione => 3,4-Dihydroxy-9,10-secoandrosta-1,3,5(10)-triene-9,17-dione. 3-Hydroxy-9,10-secoandrosta-1,3,5(10)-triene-9,17-dione + Reduced FMN + Oxygen <=> 3,4-Dihydroxy-9,10-secoandrosta-1,3,5(10)-triene-9,17-dione + FMN + H2O (R09819, EC 1.14.14.12). Catalysed by 3-hydroxy-9,10-secoandrosta-1,3,5(10)-triene-9,17-dione monooxygenase reductase component: MAUB_27080.
* 3-Hydroxy-5,9,17-trioxo-4,5:9,10-disecoandrosta-1(10),2-dien-4-oate => 3-[(3aS,4S,7aS)-7a-Methyl-1,5-dioxo-octahydro-1H-inden-4-yl]propanoate. 3-Hydroxy-5,9,17-trioxo-4,5:9,10-disecoandrosta-1(10),2-dien-4-oate + H2O <=> 3-[(3aS,4S,7aS)-7a-Methyl-1,5-dioxo-octahydro-1H-inden-4-yl]propanoate + (2Z,4Z)-2-Hydroxyhexa-2,4-dienoate (R09883, EC 3.7.1.17). Catalysed by 4,5:9,10-diseco-3-hydroxy-5,9,17-trioxoandrosta-1(10),2-diene-4-oate hydrolase: hsaD (MAUB_47460).
* 3-[(3aS,4S,7aS)-7a-Methyl-1,5-dioxo-octahydro-1H-inden-4-yl]propanoate => 3-[(3aS,4S,7aS)-7a-Methyl-1,5-dioxo-octahydro-1H-inden-4-yl]propanoyl-CoA. ATP + 3-[(3aS,4S,7aS)-7a-Methyl-1,5-dioxo-octahydro-1H-inden-4-yl]propanoate + CoA <=> AMP + Diphosphate + 3-[(3aS,4S,7aS)-7a-Methyl-1,5-dioxo-octahydro-1H-inden-4-yl]propanoyl-CoA (R10769, EC 6.2.1.41). Catalysed by HIP---CoA ligase: MAUB_12420, MAUB_58040.
* 3-[(3aS,4S,7aS)-7a-Methyl-1,5-dioxo-octahydro-1H-inden-4-yl]propanoyl-CoA <=> 3-[(3aS,4S,5R,7aS)-5-Hydroxy-7a-methyl-1-oxooctahydro-1H-inden-4-yl]propanoyl-CoA (R13475, EC 1.1.-.-). Catalysed by hydroxylacyl dehydrogenase: MAUB_26700.
* 3-[(3aS,4S,5R,7aS)-5-Hydroxy-7a-methyl-1-oxooctahydro-1H-inden-4-yl]propanoyl-CoA => (2E)-3-[(3aS,4S,5R,7aS)-5-Hydroxy-7a-methyl-1-oxooctahydro-1H-inden-4-yl]prop-2-enoyl-CoA. 3-[(3aS,4S,5R,7aS)-5-Hydroxy-7a-methyl-1-oxooctahydro-1H-inden-4-yl]propanoyl-CoA + Acceptor <=> (2E)-3-[(3aS,4S,5R,7aS)-5-Hydroxy-7a-methyl-1-oxooctahydro-1H-inden-4-yl]prop-2-enoyl-CoA + Reduced acceptor (R13476, EC 1.3.99.-). Catalysed by 5OH-HIP-CoA dehydrogenase: MAUB_26750.
* 3-[(3aS,4S,5R,7aS)-5-Hydroxy-7a-methyl-1-oxooctahydro-1H-inden-4-yl]-3-hydroxypropanoyl-CoA <=> 3-[(3aS,4S,5R,7aS)-5-Hydroxy-7a-methyl-1-oxooctahydro-1H-inden-4-yl]-3-oxopropanoyl-CoA (R13478). Catalysed by 3-hydroxyl acyl-CoA dehydrogenase: MAUB_26530.
* 3-[(3aS,4S,5R,7aS)-5-Hydroxy-7a-methyl-1-oxooctahydro-1H-inden-4-yl]-3-oxopropanoyl-CoA => Acetyl-CoA + (3aS,4S,5R,7aS)-5-Hydroxy-7a-methyl-1-oxooctahydro-1H-indene-4-carboxyl-CoA. 3-[(3aS,4S,5R,7aS)-5-Hydroxy-7a-methyl-1-oxooctahydro-1H-inden-4-yl]-3-oxopropanoyl-CoA + CoA <=> (3aS,4S,5R,7aS)-5-Hydroxy-7a-methyl-1-oxooctahydro-1H-indene-4-carboxyl-CoA + Acetyl-CoA (R13479, EC 2.3.1.16). Catalysed by acetyl-CoA acyltransferase: MAUB_02260, MAUB_13950, ltp1 (MAUB_42900), MAUB_43880, MAUB_47400, MAUB_52510.
* (3aS,4S,5R,7aS)-5-Hydroxy-7a-methyl-1-oxooctahydro-1H-indene-4-carboxyl-CoA <=> (7aS)-7a-Methyl-1,5-dioxo-2,3,5,6,7,7a-hexahydro-1H-indene-4-carboxyl-CoA (R13480). Catalysed by hydroxylacyl dehydrogenase: MAUB_26700; acyl-CoA dehydrogenase: MAUB_26580.
* (7aS)-7a-Methyl-1,5-dioxo-2,3,5,6,7,7a-hexahydro-1H-indene-4-carboxyl-CoA => (3R)-2-(2-carboxyethyl)-3-methyl-6-oxocyclohex-1-ene-1-carboxyl-CoA. (7aS)-7a-Methyl-1,5-dioxo-2,3,5,6,7,7a-hexahydro-1H-indene-4-carboxyl-CoA + H2O <=> (3R)-2-(2-carboxyethyl)-3-methyl-6-oxocyclohex-1-ene-1-carboxyl-CoA (R13481, EC 4.1.-.-). Catalysed by HIEC-CoA hydrolase: MAUB_26550.
* (3R)-2-(2-carboxyethyl)-3-methyl-6-oxocyclohex-1-ene-1-carboxyl-CoA => 9-Carboxy-6-methyl-3,7-dioxononanoyl-CoA. (3R)-2-(2-carboxyethyl)-3-methyl-6-oxocyclohex-1-ene-1-carboxyl-CoA + H2O <=> 9-Carboxy-6-methyl-3,7-dioxononanoyl-CoA (R13482, EC 4.1.-.-). Catalysed by COCHEA-CoA hydrolase alpha subunit: MAUB_26560; COCHEA-CoA hydrolase beta subunit: MAUB_26570.
* 9-Carboxy-6-methyl-3,7-dioxononanoyl-CoA => Acetyl-CoA + 7-Carboxy-4-methyl-5-oxoheptanoyl-CoA. 9-Carboxy-6-methyl-3,7-dioxononanoyl-CoA + CoA <=> 7-Carboxy-4-methyl-5-oxoheptanoyl-CoA + Acetyl-CoA (R13483, EC 2.3.1.16). Catalysed by acetyl-CoA acyltransferase: MAUB_02260, MAUB_13950, ltp1, MAUB_43880, MAUB_47400, MAUB_52510.
* 7-Carboxy-4-methyl-5-oxoheptanoyl-CoA => (2E)-7-Carboxy-4-methyl-5-oxohept-2-enoyl-CoA. 7-Carboxy-4-methyl-5-oxoheptanoyl-CoA + Acceptor <=> (2E)-7-Carboxy-4-methyl-5-oxohept-2-enoyl-CoA + Reduced acceptor (R13484, EC 1.3.99.-). Catalysed by acyl-CoA dehydrogenase: MAUB_26730.
* (2E)-7-Carboxy-4-methyl-5-oxohept-2-enoyl-CoA => 7-Carboxy-3-hydroxy-4-methyl-5-oxoheptanoyl-CoA. (2E)-7-Carboxy-4-methyl-5-oxohept-2-enoyl-CoA + H2O <=> 7-Carboxy-3-hydroxy-4-methyl-5-oxoheptanoyl-CoA (R13485, EC 4.2.1.-). Catalysed by enoyl-CoA hydratase: echA13 (MAUB_13700).
* Delta4-Dafachronic acid => (25S)-3-Oxocholest-4-en-26-oyl-CoA. ATP + Delta4-Dafachronic acid + CoA <=> AMP + Diphosphate + (25S)-3-Oxocholest-4-en-26-oyl-CoA (R10770, EC 6.2.1.42). Catalysed by 3-oxocholest-4-en-26-oate---CoA ligase: MAUB_12020.
* (25S)-3-Oxocholest-4-en-26-oyl-CoA => 3-Oxocholest-4,24-dien-26-oyl-CoA. (25S)-3-Oxocholest-4-en-26-oyl-CoA + Acceptor <=> 3-Oxocholest-4,24-dien-26-oyl-CoA + Reduced acceptor (R13463, EC 1.3.99.-). Catalysed by 3-oxocholest-4-en-26-oyl-CoA dehydrogenase beta subunit: MAUB_26000.
* Cholest-4-en-3-one => (25R)-3-Oxocholest-4-en-26-oate. Cholest-4-en-3-one + 6 Reduced [2Fe-2S] ferredoxin + 3 Oxygen <=> (25R)-3-Oxocholest-4-en-26-oate + 6 Oxidized [2Fe-2S] ferredoxin + 4 H2O (R11361, EC 1.14.15.28). Catalysed by cholest-4-en-3-one 26-monooxygenase: MAUB_26100.
* (25R)-3-Oxocholest-4-en-26-oate => (25R)-3-Oxocholest-4-en-26-oyl-CoA. (25R)-3-Oxocholest-4-en-26-oate + ATP + CoA <=> (25R)-3-Oxocholest-4-en-26-oyl-CoA + AMP + Diphosphate (R13461, EC 6.2.1.42). Catalysed by 3-oxocholest-4-en-26-oate---CoA ligase: MAUB_12020.
* (25R)-3-Oxocholest-4-en-26-oyl-CoA <=> (25S)-3-Oxocholest-4-en-26-oyl-CoA (R13462, EC 5.1.99.4). Catalysed by alpha-methylacyl-CoA racemase: MAUB_39690.
* Cholesterol => Cholest-4-en-3-one. Cholesterol + NAD+ <=> Cholest-4-en-3-one + NADH + H+ (R09920, EC 1.1.1.145, 5.3.3.1). Catalysed by 3beta-hydroxy-Delta5-steroid dehydrogenase / steroid Delta-isomerase: MAUB_43590.
* 5alpha-Androstane-3,17-dione => Androstenedione. 5alpha-Androstane-3,17-dione + Acceptor <=> Androstenedione + Reduced acceptor (R01834, EC 1.3.99.5). Catalysed by 3-oxo-5alpha-steroid 4-dehydrogenase: MAUB_04580.
* 3,24-Dioxocholest-4-en-26-oyl-CoA => Propanoyl-CoA + 3-Oxochol-4-en-24-oyl-CoA. 3,24-Dioxocholest-4-en-26-oyl-CoA + CoA <=> 3-Oxochol-4-en-24-oyl-CoA + Propanoyl-CoA (R13467, EC 2.3.1.16). Catalysed by acetyl-CoA acyltransferase: MAUB_02260, MAUB_13950, ltp1, MAUB_43880, MAUB_47400, MAUB_52510.
* 3-Oxochol-4-en-24-oyl-CoA => 3-Oxochol-4,22-dien-24-oyl-CoA. 3-Oxochol-4-en-24-oyl-CoA + Acceptor <=> 3-Oxochol-4,22-dien-24-oyl-CoA + Reduced acceptor (R13468, EC 1.3.99.-). Catalysed by 3-oxochol-4-en-24-oyl-CoA dehydrogenase: fadE34 (MAUB_27190).
* 3,22-Dioxochol-4-en-24-oyl-CoA => Acetyl-CoA + 3-Oxopregnene-20-carboxyl-CoA. 3,22-Dioxochol-4-en-24-oyl-CoA + CoA <=> 3-Oxopregnene-20-carboxyl-CoA + Acetyl-CoA (R13471, EC 2.3.1.16). Catalysed by acetyl-CoA acyltransferase: MAUB_02260, MAUB_13950, ltp1, MAUB_43880, MAUB_47400, MAUB_52510.
* 3-Oxopregnene-20-carboxyl-CoA => 3-Oxo-4,17-pregnadiene-20-carboxyl-CoA. 3-Oxopregnene-20-carboxyl-CoA + Acceptor <=> 3-Oxo-4,17-pregnadiene-20-carboxyl-CoA + Reduced acceptor (R13472). Catalysed by 3-oxo-4-pregnene-20-carboxyl-CoA dehydrogenase alpha subunit: MAUB_26470; 3-oxo-4-pregnene-20-carboxyl-CoA dehydrogenase beta subunit: MAUB_26460.
* 3-Oxo-4,17-pregnadiene-20-carboxyl-CoA => 17-Hydroxy-3-oxo-4-pregnene-20-carboxyl-CoA. 3-Oxo-4,17-pregnadiene-20-carboxyl-CoA + H2O <=> 17-Hydroxy-3-oxo-4-pregnene-20-carboxyl-CoA (R13473, EC 4.2.1.-). Catalysed by 3-oxo-4,17-pregnadiene-20-carboxyl-CoA hydratase alpha subunit: MAUB_26450; 3-oxo-4,17-pregnadiene-20-carboxyl-CoA hydratase beta subunit: MAUB_26440.
* 17-Hydroxy-3-oxo-4-pregnene-20-carboxyl-CoA => Propanoyl-CoA + Androstenedione. 17-Hydroxy-3-oxo-4-pregnene-20-carboxyl-CoA <=> Androstenedione + Propanoyl-CoA (R13474, EC 4.1.3.-). Catalysed by 17-hydroxy-3-oxo-4-pregnene-20-carboxyl-CoA lyase: MAUB_26430.
